One subsystem of AGORA2 Leminorella grimontii ATCC 33999, a genome-scale metabolic model of Leminorella grimontii ATCC 33999, version 2.01: 8 reactions and 11 genes.
Reactions are grouped by the subsystem they have in other AGORA2 strains.

reaction | equation | compartment | EC | gene rule | PMID
Alanyl Aminopeptidase (Cys-Gly) | L-cysteinylglycine + H2O -> L-cysteine + Glycine | cytoplasm | 3.4.11.1, 3.4.11.2, 3.4.11.23, 3.4.13.-, 3.4.13.18 | g.206563.CDS.1513 or g.206563.CDS.1408 or g.206563.CDS.2555 or g.206563.CDS.3453 or g.206563.CDS.1245 or g.206563.CDS.1773 or g.206563.CDS.1245 | -
Gamma-Glutamylcysteine Synthetase | ATP + L-cysteine + L-glutamate -> ADP + gamma-L-Glutamyl-L-cysteine + H+ + phosphate | cytoplasm | 6.3.2.2 | g.206563.CDS.1348 | -
Glutathione Synthetase | ATP + gamma-L-Glutamyl-L-cysteine + Glycine -> ADP + Reduced glutathione + H+ + phosphate | cytoplasm | 6.3.2.3 | g.206563.CDS.3012 | -
glutathione disulfide reductase | 2 Reduced glutathione + NADP+ <-> Oxidized glutathione + H+ + NADPH | cytoplasm | 1.8.1.7 | g.206563.CDS.974 | -
5-Oxoproline Amidohydrolase (ATP-Hydrolysing) (Ir) | 5-oxoprolinate + ATP + 2 H2O -> ADP + L-glutamate + H+ + phosphate | cytoplasm | 3.5.2.9 | g.206563.CDS.3052 | -
(5-Glutamyl)-peptide:amino-acid 5-glutamyltransferase | L-3-Cyanoalanine + L-glutamate + H+ <-> gamma-Glutamyl-beta-cyanoalanine + H2O | cytoplasm | 2.3.2.2 | g.206563.CDS.1859 | -
(5-Glutamyl)-peptide:amino-acid 5-glutamyltransferase | L-3-Cyanoalanine + L-glutamate + 2 H+ -> gamma-Glutamyl-3-aminopropiononitrile + CO2 + H2O | cytoplasm | 2.3.2.2 | g.206563.CDS.1859 | -
Gamma-glutamyltransferase | L-cysteinylglycine + L-glutamate -> Reduced glutathione + H2O | cytoplasm | 2.3.2.2 | g.206563.CDS.1859 | -

Genes: g.206563.CDS.1859, g.206563.CDS.1513, g.206563.CDS.1408, g.206563.CDS.2555, g.206563.CDS.3453, g.206563.CDS.1245, g.206563.CDS.1773, g.206563.CDS.1348, g.206563.CDS.974, g.206563.CDS.3012, g.206563.CDS.3052

Subsystem: Glutathione metabolism